Methylglyoxal Metabolism in Chryseobacterium angstadtii KM
Subsystem of EMBL GEMs Chryseobacterium angstadtii KM, a genome-scale metabolic model of Chryseobacterium angstadtii KM. It holds 5 reactions and 6 genes.
The model file names no subsystems; reactions are grouped by the subsystem or pathway that their identifiers have in BiGG, VMH, KEGG or MetaCyc, so a group may be only a fragment of its pathway.

1. Methylglyoxal synthase (MGSA), EC 4.2.3.3
   Dihydroxyacetone phosphate -> Methylglyoxal + Phosphate  (cytosol)
   Genes: WP_048507485.1 (can also be spontaneous)

2. Aldose reductase (methylglyoxal) (ALR2), EC 1.1.1.-
   H+ + Methylglyoxal + NADPH -> Acetol + NADP+  (cytosol)
   Genes: WP_048508844.1

3. L-Lactaldehyde:NADP+ 1-oxidoreductase (LALDO3), EC 1.2.1.49
   H+ + Methylglyoxal + NADPH -> L-Lactaldehyde + NADP+  (cytosol)
   Genes: WP_048507031.1

4. Lactoylglutathione lyase (LGTHL), EC 4.4.1.5
   Reduced glutathione + Methylglyoxal -> (R)-S-Lactoylglutathione  (cytosol)
   Genes: WP_048506227.1

5. Hydroxyacylglutathione hydrolase (GLYOX), EC 3.1.2.6
   H2O + (R)-S-Lactoylglutathione -> Reduced glutathione + H+ + D-Lactate  (cytosol)
   Genes: WP_048505353.1 or WP_048506062.1

Genes: WP_048508844.1, WP_048505353.1, WP_048506062.1, WP_048507031.1, WP_048506227.1, WP_048507485.1